A KEGG organism pathway
Organism: Halomonas profundus (Prokaryotes > Bacteria > other Gammaproteobacteria > Halomonas)
Genes are placed on KEGG's reference pathway by orthology. The organism may not use every step.

Reactions
Salicylate => Catechol. Salicylate + Oxygen + NADH + H+ <=> Catechol + CO2 + NAD+ + H2O (R00818, EC 1.14.13.1). Catalysed by salicylate hydroxylase: salA (LMS44_22970).
2-Hydroxymuconate <=> gamma-Oxalocrotonate (R03966, EC 5.3.2.6). Catalysed by 4-oxalocrotonate tautomerase: LMS44_05635, LMS44_23045.

This pathway is Dioxin degradation - Halomonas profundus.
KEGG pathway hpro00621
Class: Metabolism > Xenobiotics biodegradation and metabolism
